Pathway: Base excision repair - Francisella orientalis Toba 04
KEGG pathway fna03410
Organism: Francisella orientalis Toba 04 (Prokaryotes > Bacteria > other Gammaproteobacteria > Francisella)
Derived from the reference map by orthology, which does not show that the pathway is active here.
Class: Genetic Information Processing > Replication and repair

[Genes]
  OOM_1345: DNA-(apurinic or apyrimidinic site) lyase [K10773; EC 3.2.2.-, 4.2.99.18]
  OOM_0736: uracil-DNA glycosylase [K03648; EC 3.2.2.27]
  OOM_1180: formamidopyrimidine-DNA glycosylase [K10563; EC 3.2.2.23, 4.2.99.18]
  OOM_1260: DNA-3-methyladenine glycosylase I [K01246; EC 3.2.2.20]
  OOM_1519: DNA-(apurinic or apyrimidinic site) lyase [K01142; EC 3.1.11.2]
  OOM_0604: DNA polymerase I [K02335; EC 2.7.7.7]
  OOM_1147: single-stranded-DNA-specific exonuclease [K07462; EC 3.1.-.-]
  OOM_0904: DNA ligase (NAD(+)) [K01972; EC 6.5.1.2]
